A KEGG organism pathway
Organism: Longispora agrisoli K20-0274
Derived from the reference map by orthology, which does not show that the pathway is active here.
Only part of this genome's gene assignments is listed here.

Reaction sequence 1 (genes listed for only part of it)
1) Glycine + Lipoylprotein => [Protein]-S8-aminomethyldihydrolipoyllysine + CO2. Reaction R03425.
2) [Protein]-S8-aminomethyldihydrolipoyllysine + Tetrahydrofolate <=> Dihydrolipoylprotein + 5,10-Methylenetetrahydrofolate + Ammonia (R04125, EC 2.1.2.10). Catalysed by glycine cleavage system T protein (aminomethyltransferase): gcvT (R8Z50_06155), gcvT (R8Z50_29455).
3) Dihydrolipoylprotein <=> Lipoylprotein. Dihydrolipoylprotein + NAD+ <=> Lipoylprotein + NADH + H+ (R03815, EC 1.8.1.4). Catalysed by dihydrolipoyl dehydrogenase: lpdA (R8Z50_24740), lpdA (R8Z50_29470).
4) From the substrate of step 2: Glycine + Tetrahydrofolate => Ammonia + 5,10-Methylenetetrahydrofolate. Glycine + Tetrahydrofolate + NAD+ <=> 5,10-Methylenetetrahydrofolate + Ammonia + CO2 + NADH + H+ (R01221, EC 1.4.1.27). Catalysed by dihydrolipoyl dehydrogenase: lpdA; glycine cleavage system T protein (aminomethyltransferase): gcvT.

Further reactions
  Enzyme N6-(dihydrolipoyl)lysine <=> Enzyme N6-(lipoyl)lysine. Enzyme N6-(dihydrolipoyl)lysine + NAD+ <=> Enzyme N6-(lipoyl)lysine + NADH + H+ (R07618, EC 1.8.1.4). Catalysed by dihydrolipoyl dehydrogenase: lpdA.

Name of this pathway: Lipoic acid metabolism - Longispora agrisoli K20-0274
KEGG pathway lon00785
Class: Metabolism > Metabolism of cofactors and vitamins
